S-adenosyl-L-methionine biosynthesis in Haloprofundus marisrubri

Class: Amino-acid biosynthesis. Proteins placed by automatic annotation (unreviewed entries).

Sub-pathway: S-adenosyl-L-methionine from L-methionine
Step 1 of 1: methionine adenosyltransferase (EC 2.5.1.6). Genes: mat (AUR64_05000, A0A0W1RCZ7)
  L-methionine + ATP + H2O = S-adenosyl-L-methionine + phosphate + diphosphate [RHEA:21080]
